L-arginine biosynthesis in Oceanisphaera profunda

Class: Amino-acid biosynthesis. Proteins placed by automatic annotation (unreviewed entries).

Sub-pathway: N(2)-acetyl-L-ornithine from L-glutamate
Step 1 of 4: amino-acid N-acetyltransferase (EC 2.3.1.1). Genes: argA (CBP31_01695, A0A1Y0D2F6)
  L-glutamate + acetyl-CoA = N-acetyl-L-glutamate + CoA + H(+) [RHEA:24292]
Step 2 of 4: acetylglutamate kinase (EC 2.7.2.8). Genes: argB (CBP31_08785, A0A1Y0D6L5)
  N-acetyl-L-glutamate + ATP = N-acetyl-L-glutamyl 5-phosphate + ADP [RHEA:14629]
Step 3 of 4: N-acetyl-gamma-glutamyl-phosphate reductase (EC 1.2.1.38). Genes: argC (CBP31_08780, A0A1Y0D5X4)
  N-acetyl-L-glutamate 5-semialdehyde + phosphate + NADP(+) = N-acetyl-L-glutamyl 5-phosphate + NADPH + H(+) [RHEA:21588]
Step 4 of 4: acetylornithine transaminase (EC 2.6.1.11). Genes: argD (CBP31_04225, A0A1Y0D326)
  N(2)-acetyl-L-ornithine + 2-oxoglutarate = N-acetyl-L-glutamate 5-semialdehyde + L-glutamate [RHEA:18049]

Sub-pathway: carbamoyl phosphate from bicarbonate
Step 1 of 1: carbamoyl-phosphate synthase (glutamine-hydrolyzing) (EC 6.3.5.5). Genes: carA (CBP31_13750, A0A1Y0D7N0)
  hydrogencarbonate + L-glutamine + 2 ATP + H2O = carbamoyl phosphate + L-glutamate + 2 ADP + phosphate + 2 H(+) [RHEA:18633]
  L-glutamine + H2O = L-glutamate + NH4(+) [RHEA:15889]
Step 1 of 1: carbamoyl-phosphate synthase (glutamine-hydrolyzing) (EC 6.3.5.5); carbamoyl-phosphate synthase (ammonia) (EC 6.3.4.16). Genes: carB (CBP31_13755, A0A1Y0D7P2)
  hydrogencarbonate + L-glutamine + 2 ATP + H2O = carbamoyl phosphate + L-glutamate + 2 ADP + phosphate + 2 H(+) [RHEA:18633]
  hydrogencarbonate + NH4(+) + 2 ATP = carbamoyl phosphate + 2 ADP + phosphate + 2 H(+) [RHEA:18029]

Sub-pathway: L-arginine from L-ornithine and carbamoyl phosphate
Step 2 of 3: argininosuccinate synthase (EC 6.3.4.5). Genes: argG (CBP31_08795, A0A1Y0D678)
  L-citrulline + L-aspartate + ATP = 2-(N(omega)-L-arginino)succinate + AMP + diphosphate + H(+) [RHEA:10932]
Step 3 of 3: argininosuccinate lyase (EC 4.3.2.1). Genes: argH (CBP31_08800, A0A1Y0D591)
  2-(N(omega)-L-arginino)succinate = fumarate + L-arginine [RHEA:24020]

Not placed at a step:
Other members. Genes: argR (CBP31_04705, A0A1Y0D3B3)
